pyruvate fermentation to (S)-lactate

Organism: Cucumis melo
Source: MuskmelonCyc enzyme list, placed on PMN pathways by enzyme name (computationally predicted pathway/genome database)

Identifier: PWY-5481
Synonyms: pyruvic acid fermentation to L-lactic acid
Pathway class: Pyruvate Fermentation to Lactate
Evidence in the reference record: computational

Summary (from the reference record of this pathway):
Pyruvate, the final product of glycolysis, is often converted to lactate in the absence of oxygen. The reaction helps the organism alleviate excess of reducing power in the form of NADH. The enzyme catalyzing this reaction, lactate dehydrogenase, is found in most organisms, including both prokaryotes and eukaryotes. Although there is evidence for protein with similarity to lactate dehydrogenase in Arabidopsis, the biochemical activity and biological importance of this enzyme has not been characterized in this species. But, there is evidence that lactose dehydrogenase transcripts are up-regulated in other plant species, such as tomato, under anoxic conditions. An accompanying rise in lactate dehydrogenase activity occurs under these conditions [PMID 9426593]. pyruvate, the final product of glycolysis, is often converted to lactate in the absence of oxygen. The reaction helps the organism alleviate excess of reducing power in the form of NADH. The enzyme catalyzing this reaction, lactate dehydrogenase, is found in most organisms, including both prokaryotes and eukaryotes.

Reactions in order:
1. pyruvate + NADH + H+ <=> (S)-lactate + NAD+ (EC 1.1.1.27; L-LACTATE-DEHYDROGENASE-RXN)
   enzyme: L-lactate dehydrogenase, encoded by MELO3C005539.2
   enzyme: lactate dehydrogenase, encoded by MELO3C009581.2

Genes (2): MELO3C005539.2, MELO3C009581.2
